Vitamin B12 metabolism in Blautia wexlerae ERR1022425
Subsystem of AGORA2 Blautia wexlerae ERR1022425, a genome-scale metabolic model of Blautia wexlerae ERR1022425, version 2.01. It holds 26 reactions and 18 genes.

- ATP + Cobinamide + H+ ⇌ Adenosyl cobinamide + triphosphate(5-) in the cytosol. Cobinamide adenyltransferase (EC 2.5.1.17), encoded by ERR1022425.contigs.RAST.CDS.2353.
- adenosyl-cobyric acid + 1-Aminopropan-2-ol ⇌ Adenosyl cobinamide + H2O in the cytosol. adenosylcobinamide amidohydrolase (EC 3.5.1.90), encoded by ERR1022425.contigs.RAST.CDS.1357.
- Adenosyl cobinamide + ATP → Adenosyl cobinamide phosphate + ADP + H+ in the cytosol. Adenosyl cobinamide kinase (EC 2.7.1.156), encoded by ERR1022425.contigs.RAST.CDS.693.
- Adenosyl cobinamide phosphate + GTP + H+ → Adenosine-GDP-cobinamide + Diphosphate in the cytosol. Adenosyl cobinamide phosphate guanyltransferase (EC 2.7.1.156), encoded by ERR1022425.contigs.RAST.CDS.693.
- Adenosine-GDP-cobinamide + N1-(alpha-D-ribosyl)-5,6-dimethylbenzimidazole → Adenosylcobalamin + GMP + H+ in the cytosol. Adenosylcobalamin 5-phosphate synthase (EC 3.1.3.73), encoded by ERR1022425.contigs.RAST.CDS.692.
- Adenosyl cobinamide + GTP → Adenosyl cobinamide phosphate + GDP + H+ in the cytosol. Adenosyl cobinamide kinase (GTP) (EC 2.7.1.156), encoded by ERR1022425.contigs.RAST.CDS.693.
- 2 Cob(I)alamin + H+ + NAD+ ⇌ 2 Cob(II)alamin + NADH in the cytosol. NADH cobIIalamin oxidoreductase (EC 1.16.1.4), encoded by ERR1022425.contigs.RAST.CDS.1329.
- cobalt-precorrin 8 ⇌ Cobyrinate in the cytosol. precorrin-8X methylmutase (EC 5.4.1.2), encoded by ERR1022425.contigs.RAST.CDS.2099.
- 2 S-Adenosyl-L-methionine + Coproporphyrinogen III → 2 CO2 + 2 5-Deoxyadenosine + 2 L-methionine + Protoporphyrinogen IX in the cytosol. Oxygen Independent coproporphyrinogen-III oxidase (EC 1.3.99.22), no gene assigned.
- ATP + Cob(I)yrinate a,c diamide + H+ → Adenosyl cobyrinate diamide + triphosphate(5-) in the cytosol. cob(I)yrinic acid a,c-diamide adenosyltransferase (EC 2.5.1.17), encoded by ERR1022425.contigs.RAST.CDS.2353.
- Adenosyl cobyrinate diamide + 4 ATP + 4 L-glutamine + 4 H2O → adenosyl-cobyric acid + 4 ADP + 4 L-glutamate + 4 H+ + 4 phosphate in the cytosol. adenosylcobyric acid synthase (glutamine-hydrolysing) (EC 6.3.5.10), encoded by ERR1022425.contigs.RAST.CDS.2098.
- adenosyl-cobyric acid + 1-Aminopropan-2-ol + ATP → Adenosyl cobinamide + ADP + H+ + phosphate in the cytosol. adenosylcobinamide-phosphate synthase (EC 6.3.1.10), encoded by ERR1022425.contigs.RAST.CDS.2096.
- adenosyl-cobyric acid + D-1-Aminopropan-2-ol O-phosphate + ATP → Adenosyl cobinamide phosphate + ADP + H+ + phosphate in the cytosol. adenosylcobinamide-phosphate synthase (EC 6.3.1.10), encoded by ERR1022425.contigs.RAST.CDS.2096.
- S-Adenosyl-L-methionine + Precorrin 3B → S-Adenosyl-L-homocysteine + 3 H+ + Precorrin 4 in the cytosol. precorrin-3B C17-methyltransferase (EC 2.1.1.131), encoded by ERR1022425.contigs.RAST.CDS.2093.
- S-Adenosyl-L-methionine + Precorrin 1 ⇌ S-Adenosyl-L-homocysteine + dihydrosirohydrochlorin in the cytosol. S adenosyl L methionine precorrin 1 C methyltransferase, encoded by ERR1022425.contigs.RAST.CDS.3574 or ERR1022425.contigs.RAST.CDS.3572.
- S-Adenosyl-L-methionine + Uroporphyrinogen III ⇌ S-Adenosyl-L-homocysteine + H+ + Precorrin 1 in the cytosol. S adenosyl L methionine uroporphyrinogen III C methyltransferase, encoded by ERR1022425.contigs.RAST.CDS.3572 or ERR1022425.contigs.RAST.CDS.3574.
- S-Adenosyl-L-methionine + dihydrosirohydrochlorin → S-Adenosyl-L-homocysteine + H+ + Precorrin 3 A in the cytosol. precorrin-2 C20-methyltransferase (EC 2.1.1.130), encoded by ERR1022425.contigs.RAST.CDS.2390.
- S-Adenosyl-L-methionine + Precorrin 4 → S-Adenosyl-L-homocysteine + H+ + Precorrin 5 in the cytosol. precorrin-4 C11-methyltransferase (EC 2.1.1.133), encoded by ERR1022425.contigs.RAST.CDS.2091.
- H+ + Precorrin 8 → Hydrogenobyrinate in the cytosol. precorrin-8X methylmutase (EC 5.4.1.2), encoded by ERR1022425.contigs.RAST.CDS.2099.
- N1-(5-Phospho-alpha-D-ribosyl)-5,6-dimethylbenzimidazole + H2O → phosphate + N1-(alpha-D-ribosyl)-5,6-dimethylbenzimidazole in the cytosol. alpha-ribazole 5-phosphate phosphatase (EC 3.1.3.-), encoded by ERR1022425.contigs.RAST.CDS.2902.
- Co2+ + sirohydrochlorin → cobalt-precorrin 2 + H+ in the cytosol. sirohydrochlorin cobaltochelatase, irreversible (EC 4.99.1.3), encoded by ERR1022425.contigs.RAST.CDS.98 or ERR1022425.contigs.RAST.CDS.97 or ERR1022425.contigs.RAST.CDS.3903.
- S-Adenosyl-L-methionine + cobalt-precorrin 2 → S-Adenosyl-L-homocysteine + cobalt-precorrin 3 + H+ in the cytosol. precorrin-2 C20-methyltransferase (EC 2.1.1.130), encoded by ERR1022425.contigs.RAST.CDS.2390.
- S-Adenosyl-L-methionine + cobalt-precorrin 3 → S-Adenosyl-L-homocysteine + cobalt-precorrin 4 in the cytosol. precorrin-3B C17-methyltransferase (EC 2.1.1.131), encoded by ERR1022425.contigs.RAST.CDS.2093.
- S-Adenosyl-L-methionine + cobalt-precorrin 4 → S-Adenosyl-L-homocysteine + cobalt-precorrin 5 + H+ in the cytosol. precorrin-4 C11-methyltransferase (EC 2.1.1.133), encoded by ERR1022425.contigs.RAST.CDS.2091.
- Fe2+ + sirohydrochlorin → 3 H+ + Siroheme in the cytosol. sirohydrochlorin ferrochelatase (EC 2.1.1.107, 1.3.1.76, 4.99.1.4), encoded by ERR1022425.contigs.RAST.CDS.3903 or ERR1022425.contigs.RAST.CDS.3572.
- H+ + L-Threonine O-3-phosphate → D-1-Aminopropan-2-ol O-phosphate + CO2 in the cytosol. threonine-phosphate decarboxylase (EC 4.1.1.81), encoded by ERR1022425.contigs.RAST.CDS.2097.